Organism: Oceaniferula marina. Proteins placed by automatic annotation (unreviewed entries).

Sub-pathway: phenylpyruvate from prephenate
Step 1 of 1: prephenate dehydratase (EC 4.2.1.51); chorismate mutase (EC 5.4.99.5). Genes: pheA (HW115_01690, A0A851GA67)
  prephenate + H(+) = 3-phenylpyruvate + CO2 + H2O [RHEA:21648]
  chorismate = prephenate [RHEA:13897]

Pathway: L-phenylalanine biosynthesis (amino-acid biosynthesis) in Oceaniferula marina.
